Reactions with no subsystem in Acholeplasma oculi
Subsystem of EMBL GEMs Acholeplasma oculi, a genome-scale metabolic model of Acholeplasma oculi. It holds 7 reactions and 5 genes.

- H+ + NADH + Ammonium + Pyruvate => L-Alanine + H2O + NAD+ in the cytosol. L-alanine dehydrogenase (EC 1.4.1.1), no gene assigned.
- 0.000215957 10-Formyltetrahydrofolate + 0.497466 L-Alanine + 0.000215957 S-Adenosyl-L-methionine + 0.286451 L-Arginine + 0.233442 L-Asparagine + 0.233442 L-Aspartate + 52.4155 ATP + 0.00504062 Calcium + 0.00504062 Chloride + 0.000557809 CoA + 9.68419e-05 Co2+ + 0.129292 CTP + 0.000686609 Cu2+ + 0.0886878 L-Cysteine + 0.0253397 DATP + 0.0261638 DCTP + 0.0261638 DGTP + 0.0253397 DTTP + 0.000215957 FAD + 0.00650293 Fe2+ + 0.00756142 Fe3+ + 0.254849 L-Glutamine + 0.254849 L-Glutamate + 0.59329 Glycine + 0.208303 GTP + 47.0666 H2O + 0.0917461 L-Histidine + 0.281354 L-Isoleucine + 0.189029 Potassium + 0.436303 L-Leucine + 0.332324 L-Lysine + 0.148832 L-Methionine + 0.00840103 Magnesium + 0.000215957 5,10-Methylenetetrahydrofolate + 0.000669178 Mn2+ + 9.68419e-05 Menaquinol 8 + 0.00177318 NAD+ + 0.000432883 NADP+ + 0.179414 L-Phenylalanine + 0.214074 L-Proline + 0.000215957 Pyridoxal 5'-phosphate + 0.000215957 Riboflavin + 0.208977 L-Serine + 0.004201 Sulfate + 0.000215957 5,6,7,8-Tetrahydrofolate + 0.000215957 Thiamine diphosphate + 0.245675 L-Threonine + 0.0550478 L-Tryptophan + 0.133541 L-Tyrosine + 0.0968419 Undecaprenyl-diphospho-N-acetylmuramoyl-(N-acetylglucosamine)-L-ala-D-glu-meso-2,6-diaminopimeloyl-D-ala-D-ala + 0.139553 UTP + 0.409798 L-Valine + 0.000330231 Zinc => 52.2462 ADP + 52.2462 H+ + 52.242 Phosphate + 0.749462 Diphosphate in the cytosol. Biomass reaction, no gene assigned.
- Oxidized glutathione + 2 H2O <=> 2 Reduced glutathione + Hydrogen peroxide in the extracellular space. Glutathione peroxidase, encoded by WP_045749314.1.
- 3-Phospho-D-glycerate <=> D-Glycerate 2-phosphate in the cytosol. Phosphoglycerate mutase (EC 5.4.2.12), encoded by WP_045749566.1 or WP_052670007.1.
- CoA + Pyruvate + Ferredoxin (oxidized form 4:2) <=> Acetyl-CoA + CO2 + H+ + Ferredoxin (reduced form 4:2) in the cytosol. Pyruvate synthase, no gene assigned.
- Acetoacetyl-CoA + Acetyl-CoA + H2O => CoA + H+ + Hydroxymethylglutaryl CoA in the cytosol. Hydroxymethylglutaryl CoA synthase (ir) (EC 2.3.3.10), encoded by WP_045749745.1.
- 2 H+ + 2 NADPH + Hydroxymethylglutaryl CoA => CoA + 2 NADP+ + R Mevalonate in the cytosol. Hydroxymethylglutaryl CoA reductase (ir) (EC 1.1.1.34), encoded by WP_045749746.1.